# Aminobenzoate degradation - Candidatus Puniceispirillum marinum
KEGG pathway apb00627
Organism: Candidatus Puniceispirillum marinum (Prokaryotes > Bacteria > Alphaproteobacteria > Puniceispirillum)
Derived from the reference map by orthology, which does not show that the pathway is active here.
Only part of this genome's gene assignments is listed here.
Class: Metabolism > Xenobiotics biodegradation and metabolism

[Reactions]
  3,4-Dihydroxybenzoate => 4-Carboxy-2-hydroxymuconate semialdehyde. 3,4-Dihydroxybenzoate + Oxygen <=> 4-Carboxy-2-hydroxymuconate semialdehyde (R01632, EC 1.13.11.8). Catalysed by protocatechuate 4,5-dioxygenase, alpha chain: SAR116_0935; protocatechuate 4,5-dioxygenase, beta chain: SAR116_0936.
  Phenol => Catechol. Phenol + Oxygen + NADPH + H+ <=> Catechol + NADP+ + H2O (R00815, EC 1.14.13.7). Catalysed by phenol 2-monooxygenase (NADPH): SAR116_2504.
  Benzamide => Benzoate. Benzamide + H2O <=> Benzoate + Ammonia (R05590, EC 3.5.1.4). Catalysed by amidase: SAR116_1728.
  3-O-Methylgallate => 2-Pyrone-4,6-dicarboxylate. 3-O-Methylgallate + Oxygen <=> 2-Pyrone-4,6-dicarboxylate + Methanol (R04280, EC 1.13.11.8). Catalysed by protocatechuate 4,5-dioxygenase, alpha chain: SAR116_0935; protocatechuate 4,5-dioxygenase, beta chain: SAR116_0936.
  Gallate => (1E)-4-Oxobut-1-ene-1,2,4-tricarboxylate. Gallate + Oxygen <=> (1E)-4-Oxobut-1-ene-1,2,4-tricarboxylate (R09565, EC 1.13.11.8). Catalysed by protocatechuate 4,5-dioxygenase, alpha chain: SAR116_0935; protocatechuate 4,5-dioxygenase, beta chain: SAR116_0936.
  3-O-Methylgallate => 4-Carboxy-2-hydroxy-6-methoxy-6-oxohexa-2,4-dienoate. 3-O-Methylgallate + Oxygen <=> 4-Carboxy-2-hydroxy-6-methoxy-6-oxohexa-2,4-dienoate (R09272, EC 1.13.11.8). Catalysed by protocatechuate 4,5-dioxygenase, alpha chain: SAR116_0935; protocatechuate 4,5-dioxygenase, beta chain: SAR116_0936.
  2-Hydroxy-2-hydropyrone-4,6-dicarboxylate + NAD+ <=> 2-Pyrone-4,6-dicarboxylate + NADH + H+ (R04278, EC 1.1.1.312). Catalysed by 2-hydroxy-4-carboxymuconate semialdehyde hemiacetal dehydrogenase: SAR116_0937.
  2-Hydroxy-2-hydropyrone-4,6-dicarboxylate + NADP+ <=> 2-Pyrone-4,6-dicarboxylate + NADPH + H+ (R04279, EC 1.1.1.312). Catalysed by 2-hydroxy-4-carboxymuconate semialdehyde hemiacetal dehydrogenase: SAR116_0937.
